# Two-component system - Shewanella carassii
KEGG pathway scaa02020
Organism: Shewanella carassii (Prokaryotes > Bacteria > other Gammaproteobacteria > Shewanella)
Genes are placed on KEGG's reference pathway by orthology. The organism may not use every step.
Only part of this genome's gene assignments is listed here.
Class: Environmental Information Processing > Signal transduction

Interactions and regulation (reference wiring, genes placed by orthology)
* Key: -> activation, -| inhibition, => induced expression, =| repressed expression, --- binding, -+- dissociation, ..> indirect effect, -/- lost interaction, ... state change.
* Orthophosphate is linked to phoR (relation type not given)
* phoR -> phoB (phosphorylation)
* phoB => phoA_1/phoA_2/phoA_3
* Nitrate/Nitrite is linked to narQ (relation type not given)
* narQ -> narP (phosphorylation)
* narP => fdnG
* Magnesium cation is linked to phoQ/TUM17387_10530 [phoQ] (relation type not given)
* Polymyxin B is linked to phoQ/TUM17387_10530 [phoQ] (relation type not given)
* Potassium cation is linked to envZ (relation type not given)
* envZ -> ompR (phosphorylation)
* cpxA -> cpxR (phosphorylation)
* D-Glucose is linked to rcsF (relation type not given)
* csrA => barA
* barA -> uvrY (phosphorylation)
* Trimethylamine N-oxide is linked to torS (relation type not given)
* torS -> torR (phosphorylation)
* torR => torC; torA; torD
* L-Noradrenaline/L-Adrenaline -> qseC
* qseC -> qseB (phosphorylation)
* qseB => lafA/fliC_1/fliC_2; lafT/pomA
* Potassium cation -> kdpD
* kdpD -> TUM17387_27320 [kdpE] (phosphorylation)
* TUM17387_27320 [kdpE] => kdpA; kdpB; kdpC
* glnD -> glnB
* glnB -> glnL
* glnL -> glnG (phosphorylation)
* glnG => puuA/glnA
* Nitrogen is linked to glnL (relation type not given)
* L-Noradrenaline/L-Adrenaline is linked to qseC (relation type not given)
* the complex of cheA/TUM17387_38550 [cheA] + TUM17387_02810 [mcp] group (TUM17387_02810 [mcp], TUM17387_07810 [mcp], TUM17387_13510 [mcp], TUM17387_24250 [mcp], TUM17387_26870 [mcp], TUM17387_33500 [mcp], TUM17387_37730 [mcp]) + cheW_1/cheW_2/cheW_3 -> cheB1_1/cheB1_2; cheV_1/cheV_2/cheV_3 (phosphorylation)
* cheB1_1/cheB1_2 -| TUM17387_02810 [mcp] group (demethylation)
* cheR/cheR1 -> TUM17387_02810 [mcp] group (methylation)
* Tetrathionate is linked to ttrS/TUM17387_05910 [ttrS]/TUM17387_35630 [ttrS] (relation type not given)
* flrA => flrB
* rpoN => flrB
* Pyruvate -> yehU
* prrB -> prrA (phosphorylation)
* prrA => petA; petB; petC; ccoN; ccoO; ccoQ; ccoP; cydA/TUM17387_30680 [cydA]; cydB/TUM17387_30670 [cydB]

Genes
* maeA (TUM17387_08920): NAD-dependent malic enzyme [K00027; EC 1.1.1.38]
* ccoN (TUM17387_19940): cytochrome c oxidase, cbb3-type subunit I [K00404; EC 7.1.1.9]
* ccoO (TUM17387_19930): cytochrome c oxidase cbb3-type subunit II [K00405]
* ccoP (TUM17387_19910): cytochrome c oxidase cbb3-type subunit III [K00406]
* ccoQ (TUM17387_19920): cytochrome c oxidase cbb3-type subunit IV [K00407]
* petA (TUM17387_06280): ubiquinol-cytochrome c reductase iron-sulfur subunit [K00411; EC 7.1.1.8]
* petB (TUM17387_06290): ubiquinol-cytochrome c reductase cytochrome b subunit [K00412]
* petC (TUM17387_06300): ubiquinol-cytochrome c reductase cytochrome c1 subunit [K00413]
* cydA (TUM17387_25970): cytochrome bd oxidase subunit I [K00425; EC 7.1.1.7]
* TUM17387_30680: cytochrome ubiquinol oxidase subunit I [K00425; EC 7.1.1.7]
* cydB (TUM17387_25960): cytochrome d ubiquinol oxidase subunit II [K00426; EC 7.1.1.7]
* TUM17387_30670: ubiquinol oxidase subunit II, cyanide insensitive [K00426; EC 7.1.1.7]
* cheR (TUM17387_13880): chemotaxis protein CheR [K00575; EC 2.1.1.80]
* cheR1 (TUM17387_38580): chemotaxis protein methyltransferase [K00575; EC 2.1.1.80]
* ivdA (TUM17387_25900): acetyl-CoA acetyltransferase [K00626; EC 2.3.1.9]
* glnD (TUM17387_27530): bifunctional uridylyltransferase/uridylyl-removing enzyme [K00990; EC 2.7.7.59]
* phoA_1 (TUM17387_07440): alkaline phosphatase [K01077; EC 3.1.3.1]
* phoA_2 (TUM17387_17520): alkaline phosphatase [K01077; EC 3.1.3.1]
* phoA_3 (TUM17387_17530): alkaline phosphatase [K01077; EC 3.1.3.1]
* phoD (TUM17387_07040): alkaline phosphatase [K01113; EC 3.1.3.1]
* glsA (TUM17387_27990): glutaminase [K01425; EC 3.5.1.2]
* kdpA (TUM17387_27360): potassium-transporting ATPase potassium-binding subunit [K01546]
* kdpB (TUM17387_27350): potassium-transporting ATPase ATP-binding subunit [K01547; EC 7.2.2.6]
* kdpC (TUM17387_27340): potassium-transporting ATPase KdpC subunit [K01548]
* TUM17387_14450: UDP-N-acetyl glucosamine 2-epimerase [K01791; EC 5.1.3.14]
* puuA (TUM17387_29330): glutamine synthetase [K01915; EC 6.3.1.2]
* glnA (TUM17387_36310): glutamine synthetase [K01915; EC 6.3.1.2]
* wza (TUM17387_14430): polysaccharide biosynthesis/export protein [K01991]
* atoE (TUM17387_29630): short-chain fatty acids transporter [K02106]
* ctaA (TUM17387_38500): cytochrome b561 [K02259; EC 1.17.99.9]
* dnaA (TUM17387_00010): chromosomal replication initiator protein [K02313]
* lafA (TUM17387_01410): flagellin [K02406]
* fliC_1 (TUM17387_14000): flagellin [K02406]
* fliC_2 (TUM17387_14010): flagellin [K02406]
* wecC (TUM17387_14460): UDP-N-acetyl-D-mannosamine dehydrogenase [K02472; EC 1.1.1.336]
* lafT (TUM17387_01480): chemotaxis protein MotA [K02556]
* pomA (TUM17387_12640): chemotaxis protein MotA [K02556]
* rpoN (TUM17387_06720): RNA polymerase sigma-54 factor [K03092]
* TUM17387_02810: methyl-accepting chemotaxis protein [K03406]
* TUM17387_07810: chemotaxis protein [K03406]
* TUM17387_13510: methyl-accepting chemotaxis protein [K03406]
* TUM17387_24250: methyl-accepting chemotaxis protein [K03406]
* TUM17387_26870: methyl-accepting chemotaxis protein [K03406]
* TUM17387_33500: methyl-accepting chemotaxis protein [K03406]
* TUM17387_37730: hypothetical protein [K03406]
* cheA (TUM17387_14300): chemotaxis protein CheA [K03407; EC 2.7.13.3]
* TUM17387_38550: chemotaxis protein CheA [K03407; EC 2.7.13.3]
* cheW_1 (TUM17387_14340): purine-binding chemotaxis protein CheW [K03408]
* cheW_2 (TUM17387_14350): purine-binding chemotaxis protein CheW [K03408]
* cheW_3 (TUM17387_38560): purine-binding chemotaxis protein CheW [K03408]
* cheB1_1 (TUM17387_14310): chemotaxis response regulator protein-glutamate methylesterase of group 1 operon [K03412; EC 3.1.1.61, 3.5.1.44]
* cheB1_2 (TUM17387_38590): chemotaxis response regulator protein-glutamate methylesterase of group 1 operon [K03412; EC 3.1.1.61, 3.5.1.44]
* cheV_1 (TUM17387_13870): two-component system, chemotaxis family, chemotaxis protein CheV [K03415]
* cheV_2 (TUM17387_14720): two-component system, chemotaxis family, chemotaxis protein CheV [K03415]
* cheV_3 (TUM17387_17300): two-component system, chemotaxis family, chemotaxis protein CheV [K03415]
* torC (TUM17387_28620): trimethylamine-N-oxide reductase (cytochrome c), cytochrome c-type subunit TorC [K03532]
* torD (TUM17387_28640): TorA specific chaperone [K03533]
* csrA (TUM17387_12560): carbon storage regulator [K03563]
* hyaC (TUM17387_21040): Ni/Fe-hydrogenase 1 B-type cytochrome subunit [K03620]
* glnB (TUM17387_28570): nitrogen regulatory protein P-II 1 [K04751]
* rcsF (TUM17387_13160): RcsF protein [K06080]
* yedY (TUM17387_21470): methionine sulfoxide reductase catalytic subunit [K07147; EC 1.8.-.-]
* phoR (TUM17387_12290): PAS domain-containing sensor histidine kinase [K07636; EC 2.7.13.3]
* TUM17387_10530: two-component sensor histidine kinase [K07637; EC 2.7.13.3]
* phoQ (TUM17387_22770): sensor histidine kinase [K07637; EC 2.7.13.3]
* envZ (TUM17387_38260): two-component sensor histidine kinase [K07638; EC 2.7.13.3]
* cpxA (TUM17387_36450): two-component sensor histidine kinase [K07640; EC 2.7.13.3]
* qseC (TUM17387_21000): two-component sensor histidine kinase [K07645; EC 2.7.13.3]
* kdpD (TUM17387_27330): two-component sensor histidine kinase [K07646; EC 2.7.13.3]
* torS (TUM17387_28650): histidine kinase [K07647; EC 2.7.13.3]
* phoB (TUM17387_12280): two-component system, OmpR family, phosphate regulon response regulator PhoB [K07657]
* ompR (TUM17387_38270): two-component system, OmpR family, phosphate regulon response regulator OmpR [K07659]
* cpxR (TUM17387_36440): two-component system, OmpR family, response regulator CpxR [K07662]
* qseB (TUM17387_21010): DNA-binding response regulator [K07666]
* TUM17387_27320: DNA-binding response regulator [K07667]
* narQ (TUM17387_30070): two-component system sensor histidine kinase NarQ [K07674; EC 2.7.13.3]
* barA (TUM17387_12360): histidine kinase [K07678; EC 2.7.13.3]
* narP (TUM17387_30080): two-component system, NarL family, nitrate/nitrite response regulator NarP [K07685]
* uvrY (TUM17387_21770): two-component system, NarL family, invasion response regulator UvrY [K07689]
* glnL (TUM17387_36390): two-component system sensor histidine kinase NtrB [K07708; EC 2.7.13.3]
* glnG (TUM17387_36400): two-component system, NtrC family, nitrogen regulation response regulator GlnG [K07712]
* torR (TUM17387_28670): two-component system, OmpR family, torCAD operon response regulator TorR [K07772]
* arcA (TUM17387_07560): two-component system, OmpR family, aerobic respiration control protein ArcA [K07773]
* cusB (TUM17387_38750): membrane fusion protein, copper/silver efflux system [K07798]
* torA (TUM17387_28630): trimethylamine-N-oxide reductase [K07811; EC 1.7.2.3]
* fdnG (TUM17387_33350): formate dehydrogenase-N subunit alpha [K08348; EC 1.17.5.3]
* natB (TUM17387_00990): sodium transport system permease protein [K09696]
* natA (TUM17387_01000): ABC transporter [K09697; EC 7.2.2.4]
* crp (TUM17387_32650): transcriptional regulator Crp [K10914]
* flrA (TUM17387_14060): sigma-54 dependent transcriptional regulator, flagellar regulatory protein [K10941]
* flrB (TUM17387_14070): sensor histidine kinase [K10942; EC 2.7.13.3]
* dctP (TUM17387_26590): TRAP-type transport system periplasmic protein [K11688]
* dctQ (TUM17387_26600): TRAP-type transport system small permease protein [K11689]
* dctM (TUM17387_26610): TRAP-type transport system large permease protein [K11690]
* TUM17387_05910: sensor histidine kinase [K13040; EC 2.7.13.3]
* ttrS (TUM17387_33660): sensor histidine kinase [K13040; EC 2.7.13.3]
* TUM17387_35630: sensor histidine kinase [K13040; EC 2.7.13.3]
* prrB (TUM17387_33700): histidine kinase [K15011; EC 2.7.13.3]
* prrA (TUM17387_33690): two-component system, response regulator RegA [K15012]
* yedZ (TUM17387_21460): methionine sulfoxide reductase heme-binding subunit [K17247]
* ptpA (TUM17387_22410): protein-tyrosine-phosphatase [K25307; EC 3.1.3.48]
* yehU (TUM17387_14890): sensor histidine kinase [K27882; EC 2.7.13.3]
